# Protein modification > phosphorylation > AGC protein kinase superfamily > protein kinase (AGC-VII/NDR)

Organism: Davidia involucrata
Source: MapMan bin assignment (PLAZA 5.0)

Genes assigned to this bin (7):
Dinv34641 Dinv29849 Dinv36791 Dinv12450 Dinv22391 Dinv27060 Dinv35956

Identifier: 18.4.6.4
Parent bin: Protein modification > phosphorylation > AGC protein kinase superfamily
